# Phenylalanine, tyrosine and tryptophan biosynthesis - Micrococcus sp. KBS0714
KEGG pathway mick00400
Organism: Micrococcus sp. KBS0714 (Prokaryotes > Bacteria > Actinomycetota > Micrococcus)
Projected from a reference pathway through KEGG orthologs, so not all of it need apply to this organism.
Class: Metabolism > Amino acid metabolism

Shikimate pathway, phosphoenolpyruvate + erythrose-4P => chorismate (module M00022, partly present)
(1) Phosphoenolpyruvate + D-Erythrose 4-phosphate => 2-Dehydro-3-deoxy-D-arabino-heptonate 7-phosphate. Phosphoenolpyruvate + D-Erythrose 4-phosphate + H2O <=> 2-Dehydro-3-deoxy-D-arabino-heptonate 7-phosphate + Orthophosphate (R01826, EC 2.5.1.54). Catalysed by 3-deoxy-7-phosphoheptulonate synthase: B1A86_00006840.
(2) 2-Dehydro-3-deoxy-D-arabino-heptonate 7-phosphate => 3-Dehydroquinate. 2-Dehydro-3-deoxy-D-arabino-heptonate 7-phosphate <=> 3-Dehydroquinate + Orthophosphate (R03083, EC 4.2.3.4). Catalysed by 3-dehydroquinate synthase: B1A86_00006235.
(3) 3-Dehydroquinate <=> 3-Dehydroshikimate. 3-Dehydroquinate <=> 3-Dehydroshikimate + H2O (R03084, EC 4.2.1.10). Catalysed by 3-dehydroquinate dehydratase II: aroQ (B1A86_00010525).
(4) 3-Dehydroshikimate <=> Shikimate. Reaction R02413. No gene is listed for this step.
(5) Shikimate => Shikimate 3-phosphate. ATP + Shikimate <=> ADP + Shikimate 3-phosphate (R02412, EC 2.7.1.71). Catalysed by shikimate kinase: B1A86_00006240.
(6) Shikimate 3-phosphate <=> 5-O-(1-Carboxyvinyl)-3-phosphoshikimate. Phosphoenolpyruvate + Shikimate 3-phosphate <=> Orthophosphate + 5-O-(1-Carboxyvinyl)-3-phosphoshikimate (R03460, EC 2.5.1.19). Catalysed by 3-phosphoshikimate 1-carboxyvinyltransferase: aroA (B1A86_00003755).
(7) 5-O-(1-Carboxyvinyl)-3-phosphoshikimate => Chorismate. 5-O-(1-Carboxyvinyl)-3-phosphoshikimate <=> Chorismate + Orthophosphate (R01714, EC 4.2.3.5). Catalysed by chorismate synthase: aroC (B1A86_00006245).

Tryptophan biosynthesis, chorismate => tryptophan (module M00023, partly present)
(1) Chorismate => Anthranilate. Chorismate + Ammonia <=> Anthranilate + Pyruvate + H2O (R00985, EC 4.1.3.27). Catalysed by anthranilate synthase component I: B1A86_00005395. Alternatively: Chorismate + L-Glutamine <=> Anthranilate + Pyruvate + L-Glutamate (R00986, EC 4.1.3.27). Catalysed by anthranilate synthase component I: B1A86_00005395.
(2) Anthranilate <=> N-(5-Phospho-D-ribosyl)anthranilate. N-(5-Phospho-D-ribosyl)anthranilate + Diphosphate <=> Anthranilate + 5-Phospho-alpha-D-ribose 1-diphosphate (R01073, EC 2.4.2.18). Catalysed by anthranilate phosphoribosyltransferase: trpD (B1A86_00005975).
(3) N-(5-Phospho-D-ribosyl)anthranilate <=> 1-(2-Carboxyphenylamino)-1-deoxy-D-ribulose 5-phosphate (R03509, EC 5.3.1.24). Catalysed by phosphoribosyl isomerase A: priA (B1A86_00003610).
(4) 1-(2-Carboxyphenylamino)-1-deoxy-D-ribulose 5-phosphate <=> Indoleglycerol phosphate. 1-(2-Carboxyphenylamino)-1-deoxy-D-ribulose 5-phosphate <=> Indoleglycerol phosphate + CO2 + H2O (R03508, EC 4.1.1.48). Catalysed by indole-3-glycerol phosphate synthase: trpC (B1A86_00005410).
(5) Indoleglycerol phosphate <=> L-Tryptophan. L-Serine + Indoleglycerol phosphate <=> L-Tryptophan + D-Glyceraldehyde 3-phosphate + H2O (R02722, EC 4.2.1.20). Catalysed by tryptophan synthase alpha chain: B1A86_00005420; tryptophan synthase beta chain: trpB (B1A86_00005415), trpB (B1A86_00011065).

Phenylalanine biosynthesis, chorismate => phenylpyruvate => phenylalanine (module M00024, partly present)
(1) Chorismate <=> Prephenate (R01715, EC 5.4.99.5). Catalysed by chorismate mutase: B1A86_00007350.
(2) Prephenate => Phenylpyruvate. Prephenate <=> Phenylpyruvate + H2O + CO2 (R01373, EC 4.2.1.51). Catalysed by prephenate dehydratase: pheA (B1A86_00000305).
(3) Phenylpyruvate <=> L-Phenylalanine. L-Phenylalanine + 2-Oxoglutarate <=> Phenylpyruvate + L-Glutamate (R00694, EC 2.6.1.1, 2.6.1.9). Catalysed by aspartate aminotransferase: B1A86_00008655; histidinol-phosphate aminotransferase: B1A86_00003595, B1A86_00009975.

Tyrosine biosynthesis, chorismate => HPP => tyrosine (module M00025, partly present)
(1) Chorismate <=> Prephenate. Reaction R01715 (B1A86_00007350), as in step 1 of module M00024.
(2) Prephenate <=> 3-(4-Hydroxyphenyl)pyruvate. Prephenate + NAD+ <=> 3-(4-Hydroxyphenyl)pyruvate + CO2 + NADH + H+ (R01728, EC 1.3.1.12). Catalysed by prephenate dehydrogenase: B1A86_00007015.
(3) 3-(4-Hydroxyphenyl)pyruvate <=> L-Tyrosine. L-Tyrosine + 2-Oxoglutarate <=> 3-(4-Hydroxyphenyl)pyruvate + L-Glutamate (R00734, EC 2.6.1.1, 2.6.1.9). Catalysed by aspartate aminotransferase: B1A86_00008655; histidinol-phosphate aminotransferase: B1A86_00003595, B1A86_00009975.

Further reactions
  L-Arogenate => L-Phenylalanine. L-Arogenate <=> L-Phenylalanine + H2O + CO2 (R00691, EC 4.2.1.51). Catalysed by prephenate dehydratase: pheA.
  Indoleglycerol phosphate <=> Indole. Indoleglycerol phosphate <=> Indole + D-Glyceraldehyde 3-phosphate (R02340, EC 4.2.1.20). Catalysed by tryptophan synthase alpha chain: B1A86_00005420; tryptophan synthase beta chain: trpB.
  Indole => L-Tryptophan. L-Serine + Indole <=> L-Tryptophan + H2O (R00674, EC 4.2.1.20). Catalysed by tryptophan synthase alpha chain: B1A86_00005420; tryptophan synthase beta chain: trpB.
